Multi-process regulation > TOR (Target Of Rapamycin) signalling > protein kinase (YAK1)
Davidia involucrata, MapMan bin assignment (PLAZA 5.0)

Identifier: 27.10.3
Parent bin: Multi-process regulation > TOR (Target Of Rapamycin) signalling

Genes assigned to this bin (2):
- Dinv07434
- Dinv17235
